# Phosphonate and phosphinate metabolism - Eumetopias jubatus (Steller sea lion)
KEGG pathway eju00440
Organism: Eumetopias jubatus (Steller sea lion) (Eukaryotes > Animals > Mammals > Carnivora)
Projected from a reference pathway through KEGG orthologs, so not all of it need apply to this organism.
Class: Metabolism > Metabolism of other amino acids

[Reactions]
- 2-Aminoethylphosphonate => CMP-2-aminoethylphosphonate. CTP + 2-Aminoethylphosphonate <=> Diphosphate + CMP-2-aminoethylphosphonate (R04247, EC 2.7.7.14). Catalysed by ethanolamine-phosphate cytidylyltransferase: PCYT2 (114216310).
- CMP-2-aminoethylphosphonate => Diacylglyceryl-2-aminoethylphosphonate. CMP-2-aminoethylphosphonate + 1,2-Diacyl-sn-glycerol <=> CMP + Diacylglyceryl-2-aminoethylphosphonate (R04920, EC 2.7.8.1). Catalysed by ethanolaminephosphotransferase: SELENOI (114205996); choline/ethanolamine phosphotransferase: CEPT1 (114207885).
- N-Trimethyl-2-aminoethylphosphonate => CMP-N-trimethyl-2-aminoethylphosphonate. CTP + N-Trimethyl-2-aminoethylphosphonate <=> Diphosphate + CMP-N-trimethyl-2-aminoethylphosphonate (R02590, EC 2.7.7.15). Catalysed by choline-phosphate cytidylyltransferase: PCYT1A (114207030), PCYT1B (114223595).
- CMP-N-trimethyl-2-aminoethylphosphonate => Diacylglyceryl-N-trimethyl-2-aminoethylphosphonate. CMP-N-trimethyl-2-aminoethylphosphonate + 1,2-Diacyl-sn-glycerol <=> CMP + Diacylglyceryl-N-trimethyl-2-aminoethylphosphonate (R04922, EC 2.7.8.2). Catalysed by diacylglycerol cholinephosphotransferase: CHPT1 (114222950); choline/ethanolamine phosphotransferase: CEPT1.
